A KEGG organism pathway
Organism: Staphylococcus simulans (Prokaryotes > Bacteria > Bacilli > Staphylococcus)
Derived from the reference map by orthology, which does not show that the pathway is active here.

Interactions and regulation (reference wiring, genes placed by orthology):
* moaD binds AL483_00990 [moeB].
* moaD activates AL483_01015 [MOCS2B].
* AL483_02925 [iscS]/AL483_03340 [iscS]/AL483_03760 [iscS] activates AL483_00990 [moeB].
* AL483_02925 [iscS]/AL483_03340 [iscS]/AL483_03760 [iscS] activates AL483_03345 [thiI].
* AL483_03345 [thiI] binds AL483_11970 [thiF].
* thiS activates AL483_11970 [thiF].

Genes:
* AL483_02925: aminotransferase class V-fold PLP-dependent enzyme [K04487; EC 2.8.1.7]
* AL483_03340: cysteine desulfurase [K04487; EC 2.8.1.7]
* AL483_03760: cysteine desulfurase [K04487; EC 2.8.1.7]
* AL483_03765: tRNA 2-thiouridine(34) synthase MnmA [K00566; EC 2.8.1.13]
* AL483_01015: molybdenum cofactor biosynthesis protein MoaE [K03635; EC 2.8.1.12]
* moaA (AL483_01030): GTP 3',8-cyclase MoaA [K03639; EC 4.1.99.22]
* moaD (AL483_01020): molybdopterin converting factor subunit 1 [K03636]
* AL483_00990: molybdopterin biosynthesis protein MoeB [K21029; EC 2.7.7.80]
* moaC (AL483_01000): cyclic pyranopterin monophosphate synthase MoaC [K03637; EC 4.6.1.17]
* AL483_00995: molybdenum cofactor biosynthesis protein [K03638; EC 2.7.7.75]
* AL483_03345: tRNA 4-thiouridine(8) synthase ThiI [K03151; EC 2.8.1.4]
* thiS (AL483_11980): thiamine biosynthesis protein ThiS [K03154]
* AL483_11970: thiamine/molybdopterin biosynthesis protein [K03148; EC 2.7.7.73]

The pathway described above: Sulfur relay system - Staphylococcus simulans
KEGG pathway ssif04122
Class: Genetic Information Processing > Folding, sorting and degradation

Ubiquitin and ubiquitin-like proteins (Ubls) are signalling messengers that control many cellular functions, such as cell proliferation, apoptosis, and DNA repair. It is suggested that Ub-protein modification evolved from prokaryotic sulfurtransfer systems. Molybdenum cofactor (Moco) and thiamin are sulfur-containing cofactors whose biosynthesis includes a key sulfur transfer step that uses unique sulfur carrier proteins, MoaD and ThiS. Ubiquitin, MoaD, and ThiS are all structurally related proteins whose C-termini are activated through adenylation by homologous E1-like enzymes. s2T biosynthesis may share similar chemistry with Moco and thiamin synthesis. In Saccharomyces cerevisiae, Urm1 and Uba4 function as part of a ubl protein conjugation system, though they have sequence homology to bacterial sulfur-transfer enzymes and the ability to function in sulfur transfer.
